Choline degradation in Desulforamulus ferrireducens

Class: Amine and polyamine metabolism. Proteins placed by automatic annotation (unreviewed entries).

Member: choline trimethylamine-lyase (EC 4.3.99.4). Genes: cutC (B0537_00305, A0A1S6ISF8)
  choline = trimethylamine + acetaldehyde [RHEA:35095]
Member. Genes: cutD (B0537_00300, A0A1S6ISF4)
  glycyl-[protein] + reduced [flavodoxin] + S-adenosyl-L-methionine = glycin-2-yl radical-[protein] + semiquinone [flavodoxin] + 5'-deoxyadenosine + L-methionine + H(+) [RHEA:61976]
